Pathway: Sulfur relay system - Acidiferrobacter sp. SPIII_3
KEGG pathway acii04122
Organism: Acidiferrobacter sp. SPIII_3 (Prokaryotes > Bacteria > other Gammaproteobacteria > Acidiferrobacter)
The steps and any description are KEGG's general ones. This genome's genes are matched to them by orthology.
Class: Genetic Information Processing > Folding, sorting and degradation

[Interactions and regulation (reference wiring, genes placed by orthology)]
  C4901_06095 [iscS]/C4901_10860 [iscS]/C4901_14780 [iscS] activates C4901_04835 [TST]/C4901_05605 [TST]/C4901_16360 [TST].
  C4901_06095 [iscS]/C4901_10860 [iscS]/C4901_14780 [iscS] activates C4901_01195 [tusA]/C4901_12990 [tusA]/C4901_16470 [tusA].
  C4901_01195 [tusA]/C4901_12990 [tusA]/C4901_16470 [tusA] activates tusD.
  tusD activates tusC.
  C4901_09705 [moaD] binds C4901_02375 [moeB].
  C4901_09705 [moaD] activates C4901_09710 [MOCS2B].
  C4901_06095 [iscS]/C4901_10860 [iscS]/C4901_14780 [iscS] activates C4901_02375 [moeB].
  dsrH activates tusC.

[Genes]
  C4901_06095: cysteine desulfurase NifS [K04487; EC 2.8.1.7]
  C4901_10860: IscS subfamily cysteine desulfurase [K04487; EC 2.8.1.7]
  C4901_14780: cysteine desulfurase NifS [K04487; EC 2.8.1.7]
  C4901_04835: hypothetical protein [K01011; EC 2.8.1.1, 2.8.1.2]
  C4901_05605: sulfurtransferase [K01011; EC 2.8.1.1, 2.8.1.2]
  C4901_16360: sulfurtransferase [K01011; EC 2.8.1.1, 2.8.1.2]
  C4901_01195: SirA family protein [K04085; EC 2.8.1.-]
  C4901_12990: sulfurtransferase TusA family protein [K04085; EC 2.8.1.-]
  C4901_16470: sulfurtransferase TusA family protein [K04085; EC 2.8.1.-]
  dsrH (C4901_06785): sulfurtransferase complex subunit TusB [K07237]
  tusC (C4901_06780): sulfurtransferase complex subunit TusC [K07236]
  tusD (C4901_06775): sulfurtransferase complex subunit TusD [K07235; EC 2.8.1.-]
  C4901_01190: tRNA (5-methylaminomethyl-2-thiouridylate)-methyltransferase [K00566; EC 2.8.1.13]
  C4901_08255: tRNA 2-thiouridine(34) synthase MnmA [K00566; EC 2.8.1.13]
  C4901_09710: hypothetical protein [K03635; EC 2.8.1.12]
  moaA (C4901_09700): GTP 3',8-cyclase MoaA [K03639; EC 4.1.99.22]
  moaA (C4901_15075): GTP 3',8-cyclase MoaA [K03639; EC 4.1.99.22]
  C4901_09705: molybdopterin synthase sulfur carrier subunit [K03636]
  C4901_02375: molybdopterin-synthase adenylyltransferase MoeB [K21029; EC 2.7.7.80]
  moaC (C4901_09695): cyclic pyranopterin monophosphate synthase MoaC [K03637; EC 4.6.1.17]
  moaB (C4901_16540): molybdenum cofactor biosynthesis protein B [K03638; EC 2.7.7.75]
  thiS (C4901_00045): thiamine biosynthesis protein ThiS [K03154]
